Organism: Chondrus crispus
Source: MapMan bin assignment (Mercator4 X4, Ensembl Plants 39)

Genes assigned to this bin (1):
- CHC_T00003048001 (hypothetical protein)

MapMan bin: Nutrient uptake > nitrogen assimilation > nitrate assimilation > nitrite reductase
Identifier: 25.1.4.2
Parent bin: Nutrient uptake > nitrogen assimilation > nitrate assimilation
